Protoheme biosynthesis in Aeromicrobium fastidiosum

Class: Porphyrin-containing compound metabolism. Proteins placed by automatic annotation (unreviewed entries).

Member: coproporphyrinogen III oxidase (coproporphyrin-forming) (EC 1.3.3.15). Genes: hemG (ESP62_011660, A0A641AN72)
  coproporphyrinogen III + 3 O2 = coproporphyrin III + 3 H2O2 [RHEA:43436]
Member: coproporphyrin ferrochelatase (EC 4.99.1.9). Genes: cpfC (ESP62_010665, A0A641AM89)
  Fe-coproporphyrin III + 2 H(+) = coproporphyrin III + Fe(2+) [RHEA:49572]
